EMBL GEMs Terrimicrobium sacchariphilum NM 5: Central Metabolism
Organism: Terrimicrobium sacchariphilum NM 5
6 reactions and 10 genes.
The model file names no subsystems; reactions are grouped by the subsystem or pathway that their identifiers have in BiGG, VMH, KEGG or MetaCyc, so a group may be only a fragment of its pathway.

reaction | equation | compartment | EC | gene rule | PMID
Fumarate reductase / succinate dehydrogenase (irreversible) (periplasmic, membrane potential dissipating) | Menaquinone 8 [cytosol] + Succinate [cytosol] + 2 H+ [periplasm] -> Fumarate [cytosol] + 2 H+ [cytosol] + Menaquinol 8 [cytosol] | several | - | WP_075081217.1 and WP_075081218.1 and WP_075081219.1 | -
Glycerol-3-phosphate dehydrogenase (FAD) | FAD + Glycerol 3-phosphate -> Dihydroxyacetone phosphate + FADH2 | cytosol | 1.1.99.5 | WP_075080927.1 | -
Gamma-hydroxybutyrate dehydrogenase (NADPH) | H+ + NADPH + Succinic semialdehyde <-> Gamma-hydroxybutyrate + NADP+ | cytosol | 1.1.1.-, 1.1.1. | WP_075081324.1 | -
Inositol 2-dehydrogenase | Myo-Inositol + NAD+ -> H+ + NADH + 2-Inosose | cytosol | 1.1.1.18 | WP_075080116.1 or WP_075081121.1 or WP_084400117.1 | -
Pyruvate synthase | CoA + Pyruvate + Ferredoxin (oxidized form 4:2) -> Acetyl-CoA + CO2 + H+ + Ferredoxin (reduced form 4:2) | cytosol | - | WP_075078332.1 | -
Pyruvate,phosphate dikinase. | ATP + Phosphate + Pyruvate -> AMP + H+ + Phosphoenolpyruvate + Diphosphate | cytosol | 2.7.9.1 | WP_075078715.1 | -